A KEGG organism pathway
Organism: Ralstonia nicotianae (Prokaryotes > Bacteria > Betaproteobacteria > Ralstonia)
Derived from the reference map by orthology, which does not show that the pathway is active here.

Reaction sequence 1
(1) D-Galactonate => 2-Dehydro-3-deoxy-D-galactonate. D-Galactonate <=> 2-Dehydro-3-deoxy-D-galactonate + H2O (R03033, EC 4.2.1.6). Catalysed by galactonate dehydratase: dgoD (GO999_03195).
(2) 2-Dehydro-3-deoxy-D-galactonate => 2-Dehydro-3-deoxy-6-phospho-D-galactonate. ATP + 2-Dehydro-3-deoxy-D-galactonate <=> ADP + 2-Dehydro-3-deoxy-6-phospho-D-galactonate (R03387, EC 2.7.1.58). Catalysed by 2-dehydro-3-deoxygalactonokinase: GO999_03155.
(3) 2-Dehydro-3-deoxy-6-phospho-D-galactonate => D-Glyceraldehyde 3-phosphate. 2-Dehydro-3-deoxy-6-phospho-D-galactonate <=> Pyruvate + D-Glyceraldehyde 3-phosphate (R01064, EC 4.1.2.21). Catalysed by 2-dehydro-3-deoxyphosphogalactonate aldolase: GO999_03190.
(4) D-Glyceraldehyde 3-phosphate => 3-Phospho-D-glyceroyl phosphate. D-Glyceraldehyde 3-phosphate + Orthophosphate + NAD+ <=> 3-Phospho-D-glyceroyl phosphate + NADH + H+ (R01061, EC 1.2.1.12). Catalysed by glyceraldehyde 3-phosphate dehydrogenase (phosphorylating): gap (GO999_03205).
(5) 3-Phospho-D-glyceroyl phosphate => 3-Phospho-D-glycerate. ATP + 3-Phospho-D-glycerate <=> ADP + 3-Phospho-D-glyceroyl phosphate (R01512, EC 2.7.2.3). Catalysed by phosphoglycerate kinase: pgk (GO999_13765).

Reaction sequence 2 (genes listed for only part of it)
(1) D-Galactose <=> alpha-D-Galactose (R10619, EC 5.1.3.3). Catalysed by aldose 1-epimerase: GO999_03180, GO999_11055.
(2) alpha-D-Galactose => alpha-D-Galactose 1-phosphate. Reaction R01092. No gene is listed for this step.
(3) alpha-D-Galactose 1-phosphate + UDP-glucose <=> UDP-alpha-D-galactose + D-Glucose 1-phosphate. Reaction R00955. No gene is listed for this step.
(4) UDP-alpha-D-galactose <=> UDP-glucose. UDP-glucose <=> UDP-alpha-D-galactose (R00291, EC 5.1.3.2). Catalysed by UDP-glucose 4-epimerase: galE (GO999_19540).

Further reactions
* D-Tagatose 1,6-bisphosphate <=> Glycerone phosphate + D-Glyceraldehyde 3-phosphate (R01069, EC 4.1.2.40). Catalysed by D-tagatose-1,6-bisphosphate aldolase subunit GatZ/KbaZ: GO999_06150.
* alpha-D-Glucose <=> alpha-D-Glucose 6-phosphate. ATP + alpha-D-Glucose <=> ADP + alpha-D-Glucose 6-phosphate (R01786, EC 2.7.1.2). Catalysed by glucokinase: GO999_21645.
* Sucrose => D-Glucose + D-Fructose. Sucrose + H2O <=> D-Fructose + D-Glucose (R00801, EC 3.2.1.20, 3.2.1.26). Catalysed by alpha-glucosidase: GO999_11065; beta-fructofuranosidase: GO999_20445.
* Raffinose => Melibiose. Raffinose + H2O <=> Melibiose + D-Fructose (R02410, EC 3.2.1.26). Catalysed by beta-fructofuranosidase: GO999_20445.
* Stachyose => D-Gal alpha 1->6D-Gal alpha 1->6D-Glucose. Stachyose + H2O <=> D-Gal alpha 1->6D-Gal alpha 1->6D-Glucose + D-Fructose (R03635, EC 3.2.1.26). Catalysed by beta-fructofuranosidase: GO999_20445.
* D-Glucose 1-phosphate <=> UDP-glucose. UTP + D-Glucose 1-phosphate <=> Diphosphate + UDP-glucose (R00289, EC 2.7.7.9). Catalysed by UTP--glucose-1-phosphate uridylyltransferase: galU (GO999_22280), galU (GO999_05680).
* D-Glucose 1-phosphate <=> alpha-D-Glucose 6-phosphate (R00959, EC 5.4.2.2). Catalysed by phosphomannomutase / phosphoglucomutase: GO999_13130.

Compounds on the reference map, across all species
UDP-glucose; D-Glucose; UDP-alpha-D-galactose; D-Fructose 6-phosphate; Sucrose; D-Fructose; D-Glucose 1-phosphate; Glycerone phosphate; Glycerol; D-Glyceraldehyde 3-phosphate; D-Galactose; myo-Inositol; D-Mannose; Lactose; alpha-D-Glucose; alpha-D-Galactose 1-phosphate; Raffinose; D-Glyceraldehyde; alpha-D-Glucose 6-phosphate; D-Sorbitol; D-Tagatose; D-Galactonate; alpha-D-Galactose; D-Tagatose 6-phosphate; D-Galactose 6-phosphate; N-Acetyl-D-galactosamine; 2-Dehydro-3-deoxy-D-galactonate; alpha-D-Galactosyl-(1->3)-1D-myo-inositol; 2-Dehydro-3-deoxy-6-phospho-D-galactonate; Stachyose; Galactitol; D-Galactosamine; D-Galactono-1,5-lactone; D-Galactono-1,4-lactone; UDP-alpha-D-galactofuranose; D-Tagatose 1,6-bisphosphate; Lactose 6'-phosphate; Melibiitol; Epimelibiose; 3-beta-D-Galactosyl-sn-glycerol; Melibiose; D-Gal alpha 1->6D-Gal alpha 1->6D-Glucose; Galactan; Galactitol 1-phosphate; N-Acetyl-D-galactosamine 6-phosphate; D-Galactosamine 6-phosphate

This pathway is Galactose metabolism - Ralstonia nicotianae.
KEGG pathway rnc00052
Class: Metabolism > Carbohydrate metabolism

Modules complete in this genome
* Galactonate degradation, De Ley-Doudoroff pathway, galactonate => glycerate-3P (M00552)

Related pathways
* Glycolysis / Gluconeogenesis; Pentose phosphate pathway; Pentose and glucuronate interconversions; Fructose and mannose metabolism; Amino sugar and nucleotide sugar metabolism
